Organism: Microcystis aeruginosa NIES-843. Proteins placed by automatic annotation (unreviewed entries).

Sub-pathway: (R)-pantoate from 3-methyl-2-oxobutanoate
Step 1 of 2: 3-methyl-2-oxobutanoate hydroxymethyltransferase (EC 2.1.2.11). Genes: panB (MAE_55420, B0JGU8)
  (6R)-5,10-methylene-5,6,7,8-tetrahydrofolate + 3-methyl-2-oxobutanoate + H2O = 2-dehydropantoate + (6S)-5,6,7,8-tetrahydrofolate [RHEA:11824]

Sub-pathway: (R)-pantothenate from (R)-pantoate and beta-alanine
Step 1 of 1: pantoate--beta-alanine ligase (AMP-forming) (EC 6.3.2.1); (d)CMP kinase (EC 2.7.4.25). Genes: panC (MAE_54350, B0JGJ1)
  (R)-pantoate + beta-alanine + ATP = (R)-pantothenate + AMP + diphosphate + H(+) [RHEA:10912]
  dCMP + ATP = dCDP + ADP [RHEA:25094]
  CMP + ATP = CDP + ADP [RHEA:11600]

Pathway: (R)-pantothenate biosynthesis (cofactor biosynthesis) in Microcystis aeruginosa NIES-843.
